tRNA modification in Paraprevotella xylaniphila YIT 11841

Genome GCF_900683745.1 (Bacteroidota); 36 of 67 orthologous groups present.

- DusA, tRNA-dihydrouridine synthase (COG0042; EC 1.3.1.91): E0E47_RS02185 (WP_130892750.1, 313 aa), E0E47_RS11410 (WP_130893744.1, 346 aa)
- MiaA, tRNA A37 N6-isopentenylltransferase MiaA (COG0324; EC 2.5.1.75): E0E47_RS06160 (WP_130893225.1, 310 aa), E0E47_RS07420 (WP_130893337.1, 301 aa)
- MiaB, tRNA A37 methylthiotransferase MiaB (COG0621; EC 2.8.4.3): E0E47_RS02485 (WP_130892779.1, 433 aa), E0E47_RS07560 (WP_008625570.1, 447 aa), E0E47_RS11595 (WP_130893762.1, 441 aa)
- TsaB, tRNA A37 threonylcarbamoyladenosine modification protein TsaB (COG1214): E0E47_RS08045 (WP_008625730.1, 230 aa)
- TsaC, tRNA A37 threonylcarbamoyladenosine synthetase subunit TsaC/SUA5/YrdC (COG0009; EC 2.7.7.87): E0E47_RS03930 (WP_008625350.1, 189 aa), E0E47_RS13075 (WP_008627188.1, 202 aa)
- TsaD, tRNA A37 threonylcarbamoyltransferase TsaD (COG0533; EC 2.3.1.234): E0E47_RS02455 (WP_008624030.1, 343 aa)
- TsaE, tRNA A37 threonylcarbamoyladenosine biosynthesis protein TsaE (COG0802): E0E47_RS13880 (WP_008629712.1, 136 aa)
- TcdA, tRNA A37 threonylcarbamoyladenosine dehydratase (COG1179): E0E47_RS13410 (WP_130893958.1, 238 aa)
- TrmB, tRNA G46 N7-methylase TrmB (COG0220; EC 2.1.1.33): E0E47_RS15475 (WP_130894090.1, 259 aa)
- TrmD, tRNA G37 N-methylase TrmD (COG0336; EC 2.1.1.228): E0E47_RS03885 (WP_008625328.1, 227 aa)
- MnmA, tRNA U34 2-thiouridine synthase MnmA/TrmU, contains the PP-loop ATPase domain (COG0482; EC 2.8.1.13): E0E47_RS06075 (WP_008624431.1, 352 aa), E0E47_RS15450 (WP_008629915.1, 378 aa)
- MnmE, tRNA U34 5-carboxymethylaminomethyl modifying GTPase MnmE/TrmE (COG0486): E0E47_RS06405 (WP_130893264.1, 464 aa)
- MnmG, tRNA U34 5-carboxymethylaminomethyl modifying enzyme MnmG/GidA (COG0445): E0E47_RS12005 (WP_130893812.1, 623 aa)
- PcnB, tRNA nucleotidyltransferase/poly(A) polymerase (COG0617; EC 2.7.7.72): E0E47_RS08000 (WP_008625721.1, 493 aa)
- QueA, S-adenosylmethionine:tRNA-ribosyltransferase-isomerase (queuine synthetase) (COG0809; EC 2.4.99.17): E0E47_RS08950 (WP_130893505.1, 419 aa), E0E47_RS11570 (WP_008627910.1, 353 aa)
- QueC, 7-cyano-7-deazaguanine synthase (queuosine biosynthesis) (COG0603; EC 6.3.4.20): E0E47_RS00275 (WP_172604737.1, 229 aa)
- QueE, 7-carboxy-7-deazaguanine synthase NrdG/QueE (COG0602; EC:4.3.99.3): E0E47_RS10755 (WP_130893657.1, 162 aa)
- QueFC, NADPH-dependent 7-cyano-7-deazaguanine reductase QueF, C-terminal domain (COG0780; EC 1.7.1.13): E0E47_RS00280 (WP_008626052.1, 155 aa)
- QueG, Epoxyqueuosine reductase QueG (queuosine biosynthesis) (COG1600; EC 1.17.99.6): E0E47_RS11470 (WP_130893754.1, 316 aa)
- SpoU, tRNA G18 (ribose-2'-O)-methylase SpoU (COG0566; EC 2.1.1.34): E0E47_RS02075 (WP_130892740.1, 263 aa), E0E47_RS11865 (WP_040602922.1, 176 aa)
- TadA, tRNA(Arg) A34 adenosine deaminase TadA (COG0590; EC 3.5.4.33): E0E47_RS01780 (WP_130892709.1, 155 aa), E0E47_RS13845 (WP_008629703.1, 144 aa)
- RluF, tRNA(Tyr)-35 pseudouridylate synthase RluF (COG1187): E0E47_RS08165 (WP_130893415.1, 462 aa)
- Tgt, Queuine/archaeosine tRNA-ribosyltransferase (COG0343; EC 2.4.2.29): E0E47_RS03545 (WP_008629107.1, 376 aa)
- TilS, tRNA(Ile)-lysidine synthase TilS/MesJ or tRNA-C32 2-thiocytidine synthase TtcA (COG0037; EC 6.3.4.19;EC 2.8.1.-): E0E47_RS03350 (WP_130892888.1, 450 aa), E0E47_RS06335 (WP_130893252.1, 242 aa)
- Trl1, tRNA splicing ligase (COG5324): E0E47_RS10110 (WP_130893580.1, 373 aa)
- Trm4, tRNA-C34 or C48 C5-methylase Trm4/Trm9 (COG0144; EC:2.1.1.229;EC 2.1.1.-): E0E47_RS15320 (WP_130894075.1, 503 aa)
- TrmA, tRNA/tmRNA/rRNA uracil-C5-methylase, TrmA/RlmC/RlmD family (COG2265; EC 2.1.1.35;EC 2.1.1.189;EC 2.1.1.190): E0E47_RS03490 (WP_172604643.1, 473 aa)
- Dcm, tRNA-C38 C5-methylase DNMT2/TRDMT1 (COG0270; EC 2.1.1.204): E0E47_RS04340 (WP_130892999.1, 333 aa), E0E47_RS05270 (WP_130893110.1, 372 aa), E0E47_RS06070 (WP_130893216.1, 380 aa), E0E47_RS10135 (WP_008628305.1, 417 aa), E0E47_RS10140 (WP_008628306.1, 357 aa), E0E47_RS12835 (WP_130893896.1, 379 aa)
- CmoM, tRNA-U34 5-carboxymethoxyuridine methylase CmoM (COG2227; EC:2.1.1.-): E0E47_RS12260 (WP_008629413.1, 260 aa), E0E47_RS15555 (WP_130894102.1, 244 aa)
- TapT, tRNA-U47 aminocarboxypropyltransferase TapT (COG1187; EC:2.5.1.25): E0E47_RS08165 (WP_130893415.1, 462 aa)
- TrmN6, tRNA1(Val) A37 N6-methylase TrmN6 (COG4123; EC 2.1.1.223): E0E47_RS03555 (WP_130892908.1, 236 aa)
- TrmR, tRNA 5-hydroxyU34 O-methylase TrmR/YrrM (COG4122; EC 2.1.1.-): E0E47_RS10055 (WP_130893571.1, 212 aa)
- Trm14, tRNA-G6 N2-methylase Trm14 (COG0116; EC 2.1.1.256): E0E47_RS11425 (WP_172604695.1, 501 aa)
- TruA, tRNA-U38,U39,U40 pseudouridine synthase TruA (COG0101; EC 5.4.99.12): E0E47_RS07250 (WP_008630220.1, 256 aa)
- TruB, tRNA-U55 pseudouridine synthase TruB (COG0130; EC 5.4.99.25): E0E47_RS11575 (WP_008627911.1, 235 aa)
- Tyw1, Wyosine [tRNA(Phe)-imidazoG37] synthetase (COG0731; EC 4.1.3.44): E0E47_RS11845 (WP_130893794.1, 258 aa)
Not found in this genome: MiaE (COG4445), Bud32 (COG3642), Pcc1 (COG2892), Trm11 (COG1041), MnmC (COG4121), QueD (COG0720), CCA1 (COG1746), Cgi121 (COG1617), Gcd14 (COG2519), Pus10 (COG1258), SEN2 (COG1676), SelU (COG2603), Tan1 (COG1818), Thg1 (COG4021), TiaS (COG1571), TmcA (COG1444), TmcAL (COG1323), Trm5 (COG2520), Trm7 (COG0293), TrmFO (COG1206), TrmJ (COG0565), CmoB (COG0500), TrmK (COG2384), TrmL (COG0219), TrmO (COG1720), TrmY (COG1901), Trm1 (COG1867), Trm10 (COG2419), TruD (COG0585), Tyw3 (COG1590),  (COG2117)
